Metabolic network bigg_iAM_Pf480 of Plasmodium falciparum (isolate 3D7): one group of reactions.

- Nitrite Reductase(NADH),mitochondrial (NTRIR2xm): nitrite + 3 NADH + 5 H(+) => 3 NAD(+) + NH4(+) + 2 H2O [mitochondrion]. Genes: AIF or PF3D7_1139700
- Nitrate reductase(NADPH),mitochondrial (NTRARym): NADPH + H(+) + nitrate => nitrite + NADP(+) + H2O [mitochondrion]. Genes: PF3D7_1367500

Group: Oxidoreductases: acting on other nitrogenous compounds as donors (EC 1.7)
